A KEGG organism pathway
Organism: Gaopeijia maritima (Prokaryotes > Bacteria > Gemmatimonadota > Gaopeijia)
Derived from the reference map by orthology, which does not show that the pathway is active here.
Only part of this genome's gene assignments is listed here.

[Interactions and regulation (reference wiring, genes placed by orthology)]
V3331_17265 [acrA] binds V3331_11595 [tolC].
lpxA activates KDO2-lipid A.

[Genes]
lpxA (V3331_05815): UDP-N-acetylglucosamine acyltransferase [K00677; EC 2.3.1.129]
V3331_17265: efflux RND transporter periplasmic adaptor subunit [K03585]
V3331_11595: TolC family protein [K12340]

The pathway described above: Cationic antimicrobial peptide (CAMP) resistance - Gaopeijia maritima
KEGG pathway gmt01503
Class: Human Diseases > Drug resistance: antimicrobial
